Organism: Salicibibacter cibi. Proteins placed by automatic annotation (unreviewed entries).

Member: acyl phosphate:glycerol-3-phosphate acyltransferase (EC 2.3.1.275). Genes: plsY (HUG20_08100, A0A7T7CF80)
  an acyl phosphate + sn-glycerol 3-phosphate = a 1-acyl-sn-glycero-3-phosphate + phosphate [RHEA:34075]
Member: phosphate acyltransferase (EC 2.3.1.274). Genes: plsX (HUG20_12065, A0A7T7CG14)
  a fatty acyl-[ACP] + phosphate = an acyl phosphate + holo-[ACP] [RHEA:42292]

Pathway: phospholipid metabolism (lipid metabolism) in Salicibibacter cibi.
